Organism: Micromonospora inositola. Proteins placed by automatic annotation (unreviewed entries).

Sub-pathway: glycine from L-serine
Step 1 of 1: glycine hydroxymethyltransferase (EC 2.1.2.1). Genes: glyA (GA0070613_2966, A0A1C5IJL4), glyA (GA0070613_4364, A0A1C5JCA3)
  (6R)-5,10-methylene-5,6,7,8-tetrahydrofolate + glycine + H2O = (6S)-5,6,7,8-tetrahydrofolate + L-serine [RHEA:15481]

Pathway: glycine biosynthesis (amino-acid biosynthesis) in Micromonospora inositola.
